2508289.5 (emmamglass/ProbioticsAndWomensHealth): Phenylalanine, tyrosine and tryptophan biosynthesis
Organism: Pandoraea commovens
19 reactions and 47 genes.
The model file names no subsystems; reactions are grouped by the subsystem or pathway that their identifiers have in BiGG, VMH, KEGG or MetaCyc, so a group may be only a fragment of its pathway.
The model names genes by KEGG entries, such as ptp:RCA23_c30470. These are probably homologs, not this organism's own genes.

1. Shikimate 5-Dehydrogenase, EC 1.1.1.25, 1.1.1.282
   Shikimate + NADP ⇌ 3-Dehydroshikimate + NADPH + H+  (cytosol)
   Genes: ptp:RCA23_c30470 or puv:PUV_21100 or pspu:NA29_01095

2. 3-DEHYDROQUINATE-DEHYDRATASE-RXN, EC 4.2.1.10
   5-Dehydroquinate ⇌ H2O + 3-Dehydroshikimate  (cytosol)
   Genes: puv:PUV_21100 or pox:MB84_17755 or pspu:NA29_01135

3. L-Arogenate hydro-lyase (decarboxylating), EC 4.2.1.51, 4.2.1.91
   Pretyrosine + H+ → H2O + CO2 + L-Phenylalanine  (cytosol)
   Genes: vbr:A6E01_16510 or dts:BI380_21050 or bgo:BM43_6705 or pcaf:DSC91_003331 or bfd:NCTC4823_02427 or rmn:TK49_15775 or lne:FZC33_18180 or noz:DMB37_06890 or dho:Dia5BBH33_14200 or pspu:NA29_03495 or ful:C4N20_13790 or rhy:RD110_18020 or pspu:NA29_21955 or cvi:CV_0224 or acio:EAG14_12045 or smal:SMALA_6043 or brs:S23_35510 or ncb:C0V82_24565 or vsa:VSAL_I1534

4. ATP:shikimate 3-phosphotransferase, EC 2.7.1.71
   ATP + Shikimate ⇌ 3-phosphoshikimate + ADP + H+  (cytosol)
   Genes: pspu:NA29_02555 or bvv:BHK69_01725 or tmo:TMO_0345

5. 3-Phosphoshikimate 1-Carboxyvinyltransferase, EC 2.5.1.19
   Phosphoenolpyruvate + 3-phosphoshikimate → 5-O--1-Carboxyvinyl-3-phosphoshikimate + Phosphate  (cytosol)
   Genes: pspu:NA29_21945

6. Chorismate Synthase, EC 4.2.3.5
   5-O--1-Carboxyvinyl-3-phosphoshikimate → Phosphate + Chorismate  (cytosol)
   Genes: pspu:NA29_13485

7. Chorismate Mutase, EC 5.4.99.5
   Chorismate → Prephenate  (cytosol)
   Genes: ppt:PPS_4894 or pfg:AB870_17635 or pspu:NA29_21955

8. Prephenate Dehydrogenase, EC 1.3.1.12
   Prephenate + NAD → NADH + CO2 + p-hydroxyphenylpyruvate  (cytosol)
   Genes: pspu:NA29_21950

9. Prephenate Dehydratase, EC 4.2.1.51, 4.2.1.91
   H+ + Prephenate → H2O + CO2 + Phenylpyruvate  (cytosol)
   Genes: vbr:A6E01_16510 or dts:BI380_21050 or bgo:BM43_6705 or pcaf:DSC91_003331 or bfd:NCTC4823_02427 or rmn:TK49_15775 or lne:FZC33_18180 or noz:DMB37_06890 or dho:Dia5BBH33_14200 or pspu:NA29_03495 or ful:C4N20_13790 or rhy:RD110_18020 or pspu:NA29_21955 or cvi:CV_0224 or acio:EAG14_12045 or smal:SMALA_6043 or brs:S23_35510 or ncb:C0V82_24565 or vsa:VSAL_I1534

10. L-arogenate:2-oxoglutarate aminotransferase, EC 2.6.1.57, 2.6.1.78
   Oxaloacetate + Pretyrosine ⇌ L-Aspartate + Prephenate  (cytosol)
   Genes: pox:MB84_03000 or pspu:NA29_19525 or pspu:NA29_07975

11. ANS, EC 4.1.3.27
   L-Glutamine + Chorismate → Pyruvate + L-Glutamate + H+ + Anthranilate  (cytosol)
   Genes: pspu:NA29_01590 or pox:MB84_01825 or bxe:Bxe_A0954

12. ANPRT, EC 2.4.2.18
   Anthranilate + PRPP → PPi + H+ + N-5-phosphoribosyl-anthranilate  (cytosol)
   Genes: pspu:NA29_01595 or daa:AKL17_1428 or reh:H16_A0356

13. Pra Isomerase, EC 5.3.1.24
   N-5-phosphoribosyl-anthranilate ⇌ 1-(2-carboxyphenylamino)-1-deoxyribulose 5-phosphate  (cytosol)
   Genes: pox:MB84_13785

14. 1-(2-Carboxyphenylamino)-1-deoxy-D-ribulose-5-phosphate, EC 4.1.1.48
   H+ + 1-(2-carboxyphenylamino)-1-deoxyribulose 5-phosphate → Indoleglycerol phosphate + H2O + CO2  (cytosol)
   Genes: pspu:NA29_01600

15. (1S,2R)-1-C-(Indol-3-Yl)Glycerol 3-Phosphate D-Glyceraldehyde-3-Phosphate-Lyase, EC 4.1.2.8, 4.2.1.20
   Indoleglycerol phosphate ⇌ indol + Glyceraldehyde3-phosphate  (cytosol)
   Genes: pspu:NA29_18930 or pspu:NA29_18920

16. L-Serine hydro-lyase (adding indoleglycerol-phosphate), EC 4.2.1.122, 4.2.1.20
   L-Serine + indol → H2O + L-Tryptophan  (cytosol)
   Genes: pspu:NA29_18930 or pspu:NA29_18920

17. Chorismate Pyruvate-Lyase (Amino-Accepting; Anthranilate-Forming), EC 4.1.3.27
   NH3 + Chorismate → H2O + Pyruvate + H+ + Anthranilate  (cytosol)
   Genes: pspu:NA29_01590 or pox:MB84_01825 or bxe:Bxe_A0954

18. Dahpsyn-Rxn.N, EC 2.5.1.54, 4.1.2.15
   H2O + Phosphoenolpyruvate + D-Erythrose4-phosphate → DAHP + Phosphate  (cytosol)
   Genes: pox:MB84_24505

19. 3-Dehydroquinate-Synthase-Rxn.D, EC 4.2.3.4
   DAHP → Phosphate + 5-Dehydroquinate  (cytosol)
   Genes: pox:MB84_02675

Genes: pspu:NA29_21950, ptp:RCA23_c30470, puv:PUV_21100, pspu:NA29_01095, ppt:PPS_4894, pfg:AB870_17635, pspu:NA29_21955, vbr:A6E01_16510, dts:BI380_21050, bgo:BM43_6705, pcaf:DSC91_003331, bfd:NCTC4823_02427, rmn:TK49_15775, lne:FZC33_18180, noz:DMB37_06890, dho:Dia5BBH33_14200, pspu:NA29_03495, ful:C4N20_13790, rhy:RD110_18020, cvi:CV_0224, acio:EAG14_12045, smal:SMALA_6043, brs:S23_35510, ncb:C0V82_24565, vsa:VSAL_I1534, pox:MB84_13785, pspu:NA29_01600, pspu:NA29_18930, pspu:NA29_18920, pspu:NA29_01595, daa:AKL17_1428, reh:H16_A0356, pox:MB84_17755, pspu:NA29_01135, pspu:NA29_02555, bvv:BHK69_01725, tmo:TMO_0345, pox:MB84_24505, pox:MB84_03000, pspu:NA29_19525, pspu:NA29_07975, pspu:NA29_21945, pspu:NA29_13485, pspu:NA29_01590, pox:MB84_01825, bxe:Bxe_A0954, pox:MB84_02675